Nitrogen metabolism - Mizuhopecten yessoensis (Yesso scallop)
KEGG pathway myi00910
Organism: Mizuhopecten yessoensis (Yesso scallop) (Eukaryotes > Animals > other Protostomes > Mollusks)
Projected from a reference pathway through KEGG orthologs, so not all of it need apply to this organism.
Class: Metabolism > Energy metabolism

The biological process of the nitrogen cycle is a complex interplay among different microorganisms catalyzing different reactions, where nitrogen is found in various oxidation states ranging from +5 in nitrate to -3 in ammonia. The core nitrogen cycle involves four reduction pathways and two oxidation pathways. Nitrogen fixation is the process of reducing atmospheric molecular nitrogen to ammonia, a biologically useful reduced form incorporated into amino acids and other vital compounds. The ability of fixing atmospheric nitrogen by the nitrogenase enzyme complex is present in restricted prokaryotes (diazotrophs). The other reduction pathways are assimilatory nitrate reduction and dissimilatory nitrate reduction both for conversion to ammonia, and denitrification. Denitrification is a respiration in which nitrate or nitrite is reduced as a terminal electron acceptor under low oxygen or anoxic conditions, producing gaseous nitrogen compounds (N2, NO and N2O) to the atmosphere. The two oxidation pathways are nitrification and anaerobic ammonium oxidation (anammox). Nitrification is the oxidation of ammonia (NH3) with oxygen into nitrite followed by the oxidation of nitrite into nitrate. The first step is performed by ammonia-oxidizing microorganisms (e.g., Nitrosomonas and Nitrosococcus) and the second step by nitrite-oxidizing microorganisms (e.g., Nitrobacter). Anammox is a biochemical process of oxidizing ammonium (NH4+) into dinitrogen gas (N2) using nitrite as an electron acceptor. It occurs in the anammoxosome, a membrane bound compartment inside the cytoplasm, of anammox bacteria (e.g., Planctomycetes).

Reactions
- Ammonia => L-Glutamine. ATP + L-Glutamate + Ammonia <=> ADP + Orthophosphate + L-Glutamine (R00253, EC 6.3.1.2). Catalysed by glutamine synthetase: 110442451, 110442452.
- L-Glutamate <=> Ammonia. L-Glutamate + NAD+ + H2O <=> 2-Oxoglutarate + Ammonia + NADH + H+ (R00243, EC 1.4.1.3). Catalysed by glutamate dehydrogenase (NAD(P)+): 110451165.
- L-Glutamate <=> Ammonia. L-Glutamate + NADP+ + H2O <=> 2-Oxoglutarate + Ammonia + NADPH + H+ (R00248, EC 1.4.1.3). Catalysed by glutamate dehydrogenase (NAD(P)+): 110451165.
- L-Glutamine => L-Glutamate. 2 L-Glutamate + NAD+ <=> L-Glutamine + 2-Oxoglutarate + NADH + H+ (R00093, EC 1.4.1.14). Catalysed by glutamate synthase (NADH): 110451591.
- CO2 => HCO3-. HCO3- + H+ <=> CO2 + H2O (R10092, EC 4.2.1.1). Catalysed by carbonic anhydrase: 110440254, 110441790, 110443390, 110446978, 110460490, 110458505, 110445191, 110463098; carbonic anhydrase: 110454137; carbonic anhydrase 2: 110447613; carbonic anhydrase 4: 110463120.
